# AALP_AA6G085900 targets

Organism: Arabis alpina
Source: PlantRegMap
Method: promoter scan with the factor's binding motif, no further support

Genes with the motif in their promoter (1354):
AALP_AA1G001500 AALP_AA1G002900 AALP_AA1G005600 AALP_AA1G007900 AALP_AA1G008300 AALP_AA1G008800 AALP_AA1G009700 AALP_AA1G011000 AALP_AA1G011100 AALP_AA1G013500 AALP_AA1G014900 AALP_AA1G015900 AALP_AA1G016800 AALP_AA1G017200 AALP_AA1G019900 AALP_AA1G022300 AALP_AA1G022800 AALP_AA1G025200 AALP_AA1G026900 AALP_AA1G032900 AALP_AA1G038400 AALP_AA1G047900 AALP_AA1G050900 AALP_AA1G051100 AALP_AA1G053300
AALP_AA1G055500 AALP_AA1G055900 AALP_AA1G057600 AALP_AA1G057700 AALP_AA1G058000 AALP_AA1G058600 AALP_AA1G059600 AALP_AA1G061100 AALP_AA1G061200 AALP_AA1G063500 AALP_AA1G065500 AALP_AA1G068500 AALP_AA1G068600 AALP_AA1G068800 AALP_AA1G071100 AALP_AA1G071500 AALP_AA1G083800 AALP_AA1G085800 AALP_AA1G090200 AALP_AA1G091900 AALP_AA1G093100 AALP_AA1G105300 AALP_AA1G106400 AALP_AA1G109800 AALP_AA1G114400
AALP_AA1G115500 AALP_AA1G116900 AALP_AA1G118000 AALP_AA1G119600 AALP_AA1G123200 AALP_AA1G123700 AALP_AA1G123800 AALP_AA1G125900 AALP_AA1G127200 AALP_AA1G128000 AALP_AA1G130900 AALP_AA1G132300 AALP_AA1G132400 AALP_AA1G135000 AALP_AA1G136600 AALP_AA1G137000 AALP_AA1G137100 AALP_AA1G139300 AALP_AA1G139400 AALP_AA1G140400 AALP_AA1G150200 AALP_AA1G151500 AALP_AA1G159500 AALP_AA1G160700 AALP_AA1G164200
AALP_AA1G165800 AALP_AA1G171600 AALP_AA1G171700 AALP_AA1G174300 AALP_AA1G180300 AALP_AA1G180400 AALP_AA1G180700 AALP_AA1G181200 AALP_AA1G182600 AALP_AA1G184900 AALP_AA1G186900 AALP_AA1G187000 AALP_AA1G187700 AALP_AA1G190400 AALP_AA1G193500 AALP_AA1G200300 AALP_AA1G201800 AALP_AA1G201900 AALP_AA1G206300 AALP_AA1G206600 AALP_AA1G211000 AALP_AA1G213600 AALP_AA1G217200 AALP_AA1G222300 AALP_AA1G225100
AALP_AA1G225400 AALP_AA1G226800 AALP_AA1G230800 AALP_AA1G233400 AALP_AA1G234400 AALP_AA1G236500 AALP_AA1G242500 AALP_AA1G244800 AALP_AA1G247600 AALP_AA1G251100 AALP_AA1G263500 AALP_AA1G264700 AALP_AA1G271200 AALP_AA1G275100 AALP_AA1G277600 AALP_AA1G282200 AALP_AA1G282500 AALP_AA1G284700 AALP_AA1G287200 AALP_AA1G290500 AALP_AA1G293700 AALP_AA1G294300 AALP_AA1G294400 AALP_AA1G298800 AALP_AA1G301200
AALP_AA1G304400 AALP_AA1G306500 AALP_AA1G307200 AALP_AA1G307300 AALP_AA1G311400 AALP_AA1G315100 AALP_AA1G315300 AALP_AA1G315600 AALP_AA1G315700 AALP_AA1G316700 AALP_AA1G318800 AALP_AA1G319200 AALP_AA1G319300 AALP_AA1G320900 AALP_AA1G323100 AALP_AA1G324300 AALP_AA1G324400 AALP_AA1G327200 AALP_AA1G328700 AALP_AA1G333600 AALP_AA1G335500 AALP_AA1G336600 AALP_AA1G337400 AALP_AA1G339500 AALP_AA1G340200
AALP_AA1G347800 AALP_AA2G000100 AALP_AA2G001900 AALP_AA2G003800 AALP_AA2G005400 AALP_AA2G007100 AALP_AA2G008200 AALP_AA2G008800 AALP_AA2G009200 AALP_AA2G013900 AALP_AA2G014700 AALP_AA2G017900 AALP_AA2G019600 AALP_AA2G019700 AALP_AA2G021800 AALP_AA2G022300 AALP_AA2G023100 AALP_AA2G025400 AALP_AA2G028600 AALP_AA2G030400 AALP_AA2G032000 AALP_AA2G032900 AALP_AA2G035600 AALP_AA2G035900 AALP_AA2G039800
AALP_AA2G039900 AALP_AA2G040700 AALP_AA2G042800 AALP_AA2G043500 AALP_AA2G044300 AALP_AA2G047100 AALP_AA2G047700 AALP_AA2G050500 AALP_AA2G052300 AALP_AA2G054500 AALP_AA2G057400 AALP_AA2G057800 AALP_AA2G058100 AALP_AA2G059700 AALP_AA2G060100 AALP_AA2G062200 AALP_AA2G062500 AALP_AA2G066000 AALP_AA2G069100 AALP_AA2G071800 AALP_AA2G072500 AALP_AA2G074800 AALP_AA2G076800 AALP_AA2G078500 AALP_AA2G078600
AALP_AA2G079500 AALP_AA2G081600 AALP_AA2G086300 AALP_AA2G090900 AALP_AA2G094200 AALP_AA2G094600 AALP_AA2G102400 AALP_AA2G102900 AALP_AA2G105100 AALP_AA2G105400 AALP_AA2G107000 AALP_AA2G107300 AALP_AA2G109300 AALP_AA2G110200 AALP_AA2G110500 AALP_AA2G110700 AALP_AA2G110800 AALP_AA2G111200 AALP_AA2G111600 AALP_AA2G113800 AALP_AA2G118500 AALP_AA2G120100 AALP_AA2G121500 AALP_AA2G121600 AALP_AA2G125400
AALP_AA2G127600 AALP_AA2G128400 AALP_AA2G132100 AALP_AA2G143300 AALP_AA2G145700 AALP_AA2G161000 AALP_AA2G163500 AALP_AA2G168700 AALP_AA2G170800 AALP_AA2G181600 AALP_AA2G186000 AALP_AA2G187100 AALP_AA2G196800 AALP_AA2G207200 AALP_AA2G208000 AALP_AA2G218600 AALP_AA2G220600 AALP_AA2G225400 AALP_AA2G225500 AALP_AA2G225600 AALP_AA2G230200 AALP_AA2G235400 AALP_AA2G235700 AALP_AA2G242100 AALP_AA2G242200
AALP_AA2G244700 AALP_AA2G245000 AALP_AA2G246700 AALP_AA2G247900 AALP_AA2G248800 AALP_AA2G249400 AALP_AA2G253700 AALP_AA2G255200 AALP_AA2G256800 AALP_AA3G003500 AALP_AA3G004600 AALP_AA3G005500 AALP_AA3G005700 AALP_AA3G008400 AALP_AA3G017100 AALP_AA3G021400 AALP_AA3G022600 AALP_AA3G023700 AALP_AA3G024000 AALP_AA3G025500 AALP_AA3G026800 AALP_AA3G029300 AALP_AA3G032300 AALP_AA3G035400 AALP_AA3G037000
AALP_AA3G037300 AALP_AA3G043600 AALP_AA3G043700 AALP_AA3G045800 AALP_AA3G046000 AALP_AA3G050700 AALP_AA3G058500 AALP_AA3G059000 AALP_AA3G059600 AALP_AA3G060500 AALP_AA3G067200 AALP_AA3G067300 AALP_AA3G067400 AALP_AA3G068000 AALP_AA3G070200 AALP_AA3G070700 AALP_AA3G072700 AALP_AA3G073600 AALP_AA3G080200 AALP_AA3G080300 AALP_AA3G087300 AALP_AA3G087500 AALP_AA3G090000 AALP_AA3G090100 AALP_AA3G092600
AALP_AA3G098000 AALP_AA3G099100 AALP_AA3G100500 AALP_AA3G101200 AALP_AA3G102700 AALP_AA3G106100 AALP_AA3G107100 AALP_AA3G114100 AALP_AA3G126500 AALP_AA3G126600 AALP_AA3G129200 AALP_AA3G131700 AALP_AA3G136500 AALP_AA3G142800 AALP_AA3G142900 AALP_AA3G147200 AALP_AA3G147500 AALP_AA3G152200 AALP_AA3G153100 AALP_AA3G153900 AALP_AA3G154000 AALP_AA3G154300 AALP_AA3G160600 AALP_AA3G164300 AALP_AA3G164400
AALP_AA3G165700 AALP_AA3G167300 AALP_AA3G169300 AALP_AA3G173900 AALP_AA3G177700 AALP_AA3G184100 AALP_AA3G188200 AALP_AA3G190600 AALP_AA3G204500 AALP_AA3G211400 AALP_AA3G211500 AALP_AA3G213400 AALP_AA3G216900 AALP_AA3G217800 AALP_AA3G218900 AALP_AA3G228100 AALP_AA3G229300 AALP_AA3G229400 AALP_AA3G231000 AALP_AA3G231100 AALP_AA3G233800 AALP_AA3G237100 AALP_AA3G237700 AALP_AA3G240000 AALP_AA3G240100
AALP_AA3G242300 AALP_AA3G242400 AALP_AA3G242600 AALP_AA3G244800 AALP_AA3G249200 AALP_AA3G249300 AALP_AA3G250400 AALP_AA3G252900 AALP_AA3G255400 AALP_AA3G266300 AALP_AA3G271700 AALP_AA3G272900 AALP_AA3G276600 AALP_AA3G276900 AALP_AA3G279000 AALP_AA3G279900 AALP_AA3G280600 AALP_AA3G280800 AALP_AA3G282600 AALP_AA3G283200 AALP_AA3G285700 AALP_AA3G286800 AALP_AA3G286900 AALP_AA3G291000 AALP_AA3G292600
AALP_AA3G293600 AALP_AA3G293900 AALP_AA3G294600 AALP_AA3G305100 AALP_AA3G307400 AALP_AA3G309100 AALP_AA3G311000 AALP_AA3G313100 AALP_AA3G318500 AALP_AA3G322000 AALP_AA3G322400 AALP_AA3G322700 AALP_AA3G327900 AALP_AA3G333100 AALP_AA3G333600 AALP_AA3G335800 AALP_AA3G336200 AALP_AA3G343300 AALP_AA3G343400 AALP_AA3G344200 AALP_AA3G344400 AALP_AA3G346100 AALP_AA3G346200 AALP_AA3G350400 AALP_AA3G351400
AALP_AA3G355300 AALP_AA3G357800 AALP_AA3G358200 AALP_AA3G359000 AALP_AA3G361200 AALP_AA3G367300 AALP_AA3G368400 AALP_AA3G373200 AALP_AA3G374700 AALP_AA3G375200 AALP_AA4G006000 AALP_AA4G006500 AALP_AA4G008200 AALP_AA4G008300 AALP_AA4G013500 AALP_AA4G015400 AALP_AA4G015700 AALP_AA4G023800 AALP_AA4G043500 AALP_AA4G045200 AALP_AA4G047100 AALP_AA4G047500 AALP_AA4G048300 AALP_AA4G052200 AALP_AA4G073200
AALP_AA4G074000 AALP_AA4G075300 AALP_AA4G076100 AALP_AA4G078200 AALP_AA4G081200 AALP_AA4G085100 AALP_AA4G085700 AALP_AA4G089000 AALP_AA4G089900 AALP_AA4G095200 AALP_AA4G095400 AALP_AA4G098100 AALP_AA4G100400 AALP_AA4G102900 AALP_AA4G105700 AALP_AA4G105800 AALP_AA4G107600 AALP_AA4G108800 AALP_AA4G109000 AALP_AA4G111000 AALP_AA4G116900 AALP_AA4G117000 AALP_AA4G121300 AALP_AA4G121600 AALP_AA4G129600
AALP_AA4G131300 AALP_AA4G132900 AALP_AA4G135200 AALP_AA4G135300 AALP_AA4G135600 AALP_AA4G135700 AALP_AA4G142400 AALP_AA4G142900 AALP_AA4G146300 AALP_AA4G148100 AALP_AA4G149900 AALP_AA4G151100 AALP_AA4G151900 AALP_AA4G153200 AALP_AA4G153300 AALP_AA4G159000 AALP_AA4G161200 AALP_AA4G161500 AALP_AA4G162300 AALP_AA4G162400 AALP_AA4G167100 AALP_AA4G170200 AALP_AA4G171700 AALP_AA4G173400 AALP_AA4G177900
AALP_AA4G180800 AALP_AA4G186600 AALP_AA4G194700 AALP_AA4G206900 AALP_AA4G209000 AALP_AA4G211400 AALP_AA4G213200 AALP_AA4G217600 AALP_AA4G220700 AALP_AA4G224000 AALP_AA4G227500 AALP_AA4G232900 AALP_AA4G245400 AALP_AA4G246500 AALP_AA4G246600 AALP_AA4G247600 AALP_AA4G249500 AALP_AA4G251000 AALP_AA4G251500 AALP_AA4G252200 AALP_AA4G253900 AALP_AA4G258300 AALP_AA4G261100 AALP_AA4G262900 AALP_AA4G267800
AALP_AA4G268500 AALP_AA4G268800 AALP_AA5G004000 AALP_AA5G004300 AALP_AA5G008200 AALP_AA5G008300 AALP_AA5G008500 AALP_AA5G011000 AALP_AA5G019800 AALP_AA5G029800 AALP_AA5G030000 AALP_AA5G032200 AALP_AA5G039000 AALP_AA5G043800 AALP_AA5G046300 AALP_AA5G046400 AALP_AA5G049400 AALP_AA5G049900 AALP_AA5G054600 AALP_AA5G057500 AALP_AA5G064500 AALP_AA5G065500 AALP_AA5G067000 AALP_AA5G068000 AALP_AA5G068700
AALP_AA5G071300 AALP_AA5G074000 AALP_AA5G074700 AALP_AA5G077700 AALP_AA5G080400 AALP_AA5G081600 AALP_AA5G081700 AALP_AA5G088100 AALP_AA5G090300 AALP_AA5G093200 AALP_AA5G093300 AALP_AA5G093600 AALP_AA5G096000 AALP_AA5G100300 AALP_AA5G102800 AALP_AA5G103900 AALP_AA5G106200 AALP_AA5G109500 AALP_AA5G110200 AALP_AA5G111300 AALP_AA5G112000 AALP_AA5G113000 AALP_AA5G114200 AALP_AA5G115400 AALP_AA5G116700
AALP_AA5G118100 AALP_AA5G129800 AALP_AA5G130000 AALP_AA5G131700 AALP_AA5G132500 AALP_AA5G133400 AALP_AA5G134200 AALP_AA5G137600 AALP_AA5G138700 AALP_AA5G139700 AALP_AA5G140300 AALP_AA5G140400 AALP_AA5G148000 AALP_AA5G152000 AALP_AA5G154500 AALP_AA5G156700 AALP_AA5G157700 AALP_AA5G157900 AALP_AA5G158400 AALP_AA5G159200 AALP_AA5G159900 AALP_AA5G164000 AALP_AA5G167400 AALP_AA5G168100 AALP_AA5G168800
AALP_AA5G168900 AALP_AA5G171300 AALP_AA5G171400 AALP_AA5G171600 AALP_AA5G181900 AALP_AA5G182000 AALP_AA5G186400 AALP_AA5G188300 AALP_AA5G192000 AALP_AA5G192600 AALP_AA5G197000 AALP_AA5G201600 AALP_AA5G210700 AALP_AA5G211400 AALP_AA5G212900 AALP_AA5G220400 AALP_AA5G222600 AALP_AA5G225600 AALP_AA5G229100 AALP_AA5G229700 AALP_AA5G238900 AALP_AA5G239300 AALP_AA5G240300 AALP_AA5G240400 AALP_AA5G248500
AALP_AA5G249400 AALP_AA5G257100 AALP_AA5G257200 AALP_AA5G258000 AALP_AA5G260200 AALP_AA5G262800 AALP_AA5G263500 AALP_AA5G264100 AALP_AA5G265500 AALP_AA5G266800 AALP_AA5G270200 AALP_AA5G272300 AALP_AA5G272700 AALP_AA5G273100 AALP_AA5G277400 AALP_AA5G280900 AALP_AA5G287500 AALP_AA5G289400 AALP_AA5G290500 AALP_AA6G007600 AALP_AA6G009400 AALP_AA6G009700 AALP_AA6G010400 AALP_AA6G012600 AALP_AA6G012700
AALP_AA6G012900 AALP_AA6G014200 AALP_AA6G014900 AALP_AA6G017500 AALP_AA6G022700 AALP_AA6G025900 AALP_AA6G026400 AALP_AA6G028900 AALP_AA6G038100 AALP_AA6G039900 AALP_AA6G040500 AALP_AA6G041000 AALP_AA6G042000 AALP_AA6G046000 AALP_AA6G052200 AALP_AA6G052400 AALP_AA6G064900 AALP_AA6G067000 AALP_AA6G068600 AALP_AA6G072900 AALP_AA6G075300 AALP_AA6G076500 AALP_AA6G079900 AALP_AA6G092100 AALP_AA6G092800
AALP_AA6G095600 AALP_AA6G096200 AALP_AA6G096300 AALP_AA6G099000 AALP_AA6G099400 AALP_AA6G108100 AALP_AA6G113100 AALP_AA6G113300 AALP_AA6G116500 AALP_AA6G118000 AALP_AA6G119200 AALP_AA6G121600 AALP_AA6G124900 AALP_AA6G125000 AALP_AA6G125300 AALP_AA6G129000 AALP_AA6G130700 AALP_AA6G131500 AALP_AA6G132200 AALP_AA6G140600 AALP_AA6G142900 AALP_AA6G150500 AALP_AA6G150600 AALP_AA6G150700 AALP_AA6G150800
AALP_AA6G156000 AALP_AA6G156800 AALP_AA6G158700 AALP_AA6G159000 AALP_AA6G168100 AALP_AA6G170900 AALP_AA6G172500 AALP_AA6G173100 AALP_AA6G176400 AALP_AA6G181200 AALP_AA6G181700 AALP_AA6G182900 AALP_AA6G183900 AALP_AA6G184000 AALP_AA6G184300 AALP_AA6G188600 AALP_AA6G190200 AALP_AA6G192600 AALP_AA6G192800 AALP_AA6G201500 AALP_AA6G203100 AALP_AA6G203800 AALP_AA6G211400 AALP_AA6G213500 AALP_AA6G214500
AALP_AA6G216600 AALP_AA6G217800 AALP_AA6G222600 AALP_AA6G222900 AALP_AA6G223400 AALP_AA6G227400 AALP_AA6G228400 AALP_AA6G229500 AALP_AA6G229900 AALP_AA6G230600 AALP_AA6G233600 AALP_AA6G233900 AALP_AA6G235000 AALP_AA6G241100 AALP_AA6G242500 AALP_AA6G246000 AALP_AA6G246400 AALP_AA6G247300 AALP_AA6G249300 AALP_AA6G249400 AALP_AA6G250400 AALP_AA6G251500 AALP_AA6G252600 AALP_AA6G252900 AALP_AA6G253000
AALP_AA6G255700 AALP_AA6G257100 AALP_AA6G258200 AALP_AA6G259900 AALP_AA6G260800 AALP_AA6G269000 AALP_AA6G269200 AALP_AA6G269800 AALP_AA6G271200 AALP_AA6G272800 AALP_AA6G278500 AALP_AA6G281200 AALP_AA6G281600 AALP_AA6G285400 AALP_AA6G290000 AALP_AA6G295400 AALP_AA6G297100 AALP_AA6G297800 AALP_AA6G297900 AALP_AA6G298100 AALP_AA6G299800 AALP_AA6G299900 AALP_AA6G300000 AALP_AA6G301100 AALP_AA6G301300
AALP_AA6G301400 AALP_AA6G305900 AALP_AA6G312300 AALP_AA6G316000 AALP_AA6G317600 AALP_AA6G320400 AALP_AA6G321700 AALP_AA6G327000 AALP_AA6G328400 AALP_AA6G328700 AALP_AA6G331800 AALP_AA6G338000 AALP_AA6G339800 AALP_AA6G340000 AALP_AA6G340600 AALP_AA6G341900 AALP_AA6G342000 AALP_AA6G342100 AALP_AA6G345300 AALP_AA6G347100 AALP_AA6G349400 AALP_AA6G350200 AALP_AA6G351500 AALP_AA6G354000 AALP_AA7G000600
AALP_AA7G005800 AALP_AA7G006400 AALP_AA7G009100 AALP_AA7G014200 AALP_AA7G018200 AALP_AA7G018500 AALP_AA7G019000 AALP_AA7G024900 AALP_AA7G025500 AALP_AA7G027700 AALP_AA7G028300 AALP_AA7G033500 AALP_AA7G034400 AALP_AA7G036300 AALP_AA7G038400 AALP_AA7G038700 AALP_AA7G043600 AALP_AA7G046200 AALP_AA7G047200 AALP_AA7G047300 AALP_AA7G047500 AALP_AA7G049400 AALP_AA7G052700 AALP_AA7G054000 AALP_AA7G054100
AALP_AA7G055600 AALP_AA7G055800 AALP_AA7G056800 AALP_AA7G057900 AALP_AA7G064300 AALP_AA7G065300 AALP_AA7G066900 AALP_AA7G070100 AALP_AA7G073000 AALP_AA7G073100 AALP_AA7G074500 AALP_AA7G075500 AALP_AA7G076100 AALP_AA7G077800 AALP_AA7G078500 AALP_AA7G082700 AALP_AA7G088700 AALP_AA7G093000 AALP_AA7G093200 AALP_AA7G098000 AALP_AA7G098400 AALP_AA7G101800 AALP_AA7G103700 AALP_AA7G104100 AALP_AA7G109700
AALP_AA7G110800 AALP_AA7G113900 AALP_AA7G115700 AALP_AA7G116600 AALP_AA7G116700 AALP_AA7G121800 AALP_AA7G124700 AALP_AA7G127500 AALP_AA7G130900 AALP_AA7G131000 AALP_AA7G132100 AALP_AA7G132500 AALP_AA7G132600 AALP_AA7G132700 AALP_AA7G133100 AALP_AA7G133600 AALP_AA7G136300 AALP_AA7G137800 AALP_AA7G138600 AALP_AA7G139100 AALP_AA7G139900 AALP_AA7G140500 AALP_AA7G141500 AALP_AA7G143000 AALP_AA7G145300
AALP_AA7G145600 AALP_AA7G145700 AALP_AA7G145900 AALP_AA7G146000 AALP_AA7G148200 AALP_AA7G152400 AALP_AA7G153100 AALP_AA7G154700 AALP_AA7G160500 AALP_AA7G162600 AALP_AA7G172500 AALP_AA7G175500 AALP_AA7G178200 AALP_AA7G180100 AALP_AA7G181000 AALP_AA7G182100 AALP_AA7G184200 AALP_AA7G185200 AALP_AA7G189400 AALP_AA7G193900 AALP_AA7G200700 AALP_AA7G204700 AALP_AA7G205300 AALP_AA7G205600 AALP_AA7G207400
AALP_AA7G207600 AALP_AA7G208300 AALP_AA7G209100 AALP_AA7G211100 AALP_AA7G213900 AALP_AA7G217500 AALP_AA7G219300 AALP_AA7G225700 AALP_AA7G227100 AALP_AA7G228700 AALP_AA7G236900 AALP_AA7G240800 AALP_AA7G241200 AALP_AA7G243400 AALP_AA7G243500 AALP_AA7G250100 AALP_AA7G253100 AALP_AA7G266400 AALP_AA7G267800 AALP_AA7G270300 AALP_AA7G274400 AALP_AA8G002700 AALP_AA8G004400 AALP_AA8G005400 AALP_AA8G007700
AALP_AA8G009000 AALP_AA8G010600 AALP_AA8G010800 AALP_AA8G012000 AALP_AA8G013200 AALP_AA8G014800 AALP_AA8G020200 AALP_AA8G020900 AALP_AA8G022800 AALP_AA8G030900 AALP_AA8G031200 AALP_AA8G033000 AALP_AA8G035800 AALP_AA8G036900 AALP_AA8G037000 AALP_AA8G039600 AALP_AA8G041700 AALP_AA8G043800 AALP_AA8G045000 AALP_AA8G048900 AALP_AA8G049000 AALP_AA8G050400 AALP_AA8G050600 AALP_AA8G050700 AALP_AA8G052000
AALP_AA8G055800 AALP_AA8G059100 AALP_AA8G061000 AALP_AA8G061500 AALP_AA8G071700 AALP_AA8G081600 AALP_AA8G087100 AALP_AA8G087200 AALP_AA8G090400 AALP_AA8G090900 AALP_AA8G096000 AALP_AA8G100200 AALP_AA8G101700 AALP_AA8G102600 AALP_AA8G104500 AALP_AA8G104600 AALP_AA8G106100 AALP_AA8G109300 AALP_AA8G113400 AALP_AA8G116600 AALP_AA8G118900 AALP_AA8G119000 AALP_AA8G123500 AALP_AA8G127000 AALP_AA8G127200
AALP_AA8G127600 AALP_AA8G128200 AALP_AA8G132300 AALP_AA8G137900 AALP_AA8G138300 AALP_AA8G144000 AALP_AA8G144400 AALP_AA8G148700 AALP_AA8G150600 AALP_AA8G157000 AALP_AA8G159300 AALP_AA8G165300 AALP_AA8G165400 AALP_AA8G166900 AALP_AA8G175900 AALP_AA8G176000 AALP_AA8G176200 AALP_AA8G177100 AALP_AA8G177200 AALP_AA8G181100 AALP_AA8G184300 AALP_AA8G186900 AALP_AA8G188500 AALP_AA8G189000 AALP_AA8G191200
AALP_AA8G191400 AALP_AA8G192100 AALP_AA8G195400 AALP_AA8G195500 AALP_AA8G197000 AALP_AA8G197900 AALP_AA8G200900 AALP_AA8G201400 AALP_AA8G204200 AALP_AA8G205700 AALP_AA8G206800 AALP_AA8G207100 AALP_AA8G207600 AALP_AA8G209800 AALP_AA8G210300 AALP_AA8G212600 AALP_AA8G213300 AALP_AA8G214600 AALP_AA8G220100 AALP_AA8G221500 AALP_AA8G231100 AALP_AA8G231800 AALP_AA8G232100 AALP_AA8G232200 AALP_AA8G233800
AALP_AA8G237600 AALP_AA8G237700 AALP_AA8G249200 AALP_AA8G249800 AALP_AA8G250100 AALP_AA8G255500 AALP_AA8G256500 AALP_AA8G256700 AALP_AA8G256800 AALP_AA8G258300 AALP_AA8G262300 AALP_AA8G267100 AALP_AA8G267900 AALP_AA8G269300 AALP_AA8G270300 AALP_AA8G271300 AALP_AA8G271400 AALP_AA8G281500 AALP_AA8G282000 AALP_AA8G284800 AALP_AA8G289200 AALP_AA8G290800 AALP_AA8G294100 AALP_AA8G296300 AALP_AA8G297600
AALP_AA8G298200 AALP_AA8G299100 AALP_AA8G300500 AALP_AA8G301100 AALP_AA8G306500 AALP_AA8G310900 AALP_AA8G316800 AALP_AA8G322500 AALP_AA8G323900 AALP_AA8G326700 AALP_AA8G328600 AALP_AA8G329600 AALP_AA8G330900 AALP_AA8G333500 AALP_AA8G335600 AALP_AA8G335900 AALP_AA8G336200 AALP_AA8G336500 AALP_AA8G340300 AALP_AA8G341700 AALP_AA8G342200 AALP_AA8G345300 AALP_AA8G350900 AALP_AA8G355000 AALP_AA8G360000
AALP_AA8G360600 AALP_AA8G361900 AALP_AA8G362000 AALP_AA8G362300 AALP_AA8G364300 AALP_AA8G364500 AALP_AA8G372700 AALP_AA8G374800 AALP_AA8G375300 AALP_AA8G382300 AALP_AA8G385100 AALP_AA8G391100 AALP_AA8G394800 AALP_AA8G394900 AALP_AA8G395900 AALP_AA8G396000 AALP_AA8G401700 AALP_AA8G407900 AALP_AA8G412700 AALP_AA8G412800 AALP_AA8G414800 AALP_AA8G424000 AALP_AA8G427600 AALP_AA8G429000 AALP_AA8G430600
AALP_AA8G433000 AALP_AA8G439200 AALP_AA8G442400 AALP_AA8G444500 AALP_AA8G447800 AALP_AA8G447900 AALP_AA8G454100 AALP_AA8G454400 AALP_AA8G455600 AALP_AA8G456200 AALP_AA8G464200 AALP_AA8G467000 AALP_AA8G469400 AALP_AA8G473600 AALP_AA8G473900 AALP_AA8G476100 AALP_AA8G477100 AALP_AA8G478500 AALP_AA8G480600 AALP_AA8G484300 AALP_AA8G484500 AALP_AA8G491200 AALP_AA8G492300 AALP_AA8G492500 AALP_AA8G492600
AALP_AA8G492700 AALP_AA8G493200 AALP_AA8G494100 AALP_AA8G494200 AALP_AA8G496900 AALP_AA8G501500 AALP_AA8G502400 AALP_AA8G502500 AALP_AA8G502600 AALP_AA8G507700 AALP_AA8G512000 AALP_AA8G512600 AALP_AAs39140U000200 AALP_AAs39445U000100 AALP_AAs39947U000100 AALP_AAs40209U000100 AALP_AAs40485U000100 AALP_AAs40498U000900 AALP_AAs40836U000300 AALP_AAs41078U000100 AALP_AAs41097U000300 AALP_AAs41097U000400 AALP_AAs41246U000600 AALP_AAs41566U000500 AALP_AAs41607U000100
AALP_AAs42001U000100 AALP_AAs42226U000300 AALP_AAs42226U000400 AALP_AAs42301U000700 AALP_AAs42556U000700 AALP_AAs42556U000800 AALP_AAs42616U000100 AALP_AAs42716U000100 AALP_AAs42719U000100 AALP_AAs42753U000300 AALP_AAs43006U000100 AALP_AAs43032U000100 AALP_AAs43190U000100 AALP_AAs43195U000100 AALP_AAs43319U000100 AALP_AAs43442U000100 AALP_AAs43501U000100 AALP_AAs43675U000200 AALP_AAs43732U000100 AALP_AAs44256U000500 AALP_AAs44455U000100 AALP_AAs44880U000200 AALP_AAs45037U000200 AALP_AAs45078U000100 AALP_AAs45549U000100
AALP_AAs45693U000100 AALP_AAs45876U000100 AALP_AAs45969U000100 AALP_AAs46448U000100 AALP_AAs46448U000300 AALP_AAs46587U000100 AALP_AAs46597U000100 AALP_AAs46602U000100 AALP_AAs46650U000100 AALP_AAs46970U000100 AALP_AAs47232U000100 AALP_AAs47721U000100 AALP_AAs47984U000100 AALP_AAs48226U000100 AALP_AAs48252U000900 AALP_AAs48252U001000 AALP_AAs48252U001600 AALP_AAs48356U000300 AALP_AAs48501U000300 AALP_AAs48506U000100 AALP_AAs48852U000100 AALP_AAs48907U000100 AALP_AAs49101U000200 AALP_AAs49362U000100 AALP_AAs49362U000300
AALP_AAs49767U000200 AALP_AAs49767U000400 AALP_AAs49824U000100 AALP_AAs50253U000300 AALP_AAs50312U000200 AALP_AAs50394U000100 AALP_AAs50430U000100 AALP_AAs50665U000700 AALP_AAs50696U000100 AALP_AAs50814U000100 AALP_AAs50814U000200 AALP_AAs50850U000100 AALP_AAs50850U000300 AALP_AAs51542U000100 AALP_AAs51708U000100 AALP_AAs51720U000700 AALP_AAs51730U000100 AALP_AAs51733U000100 AALP_AAs51909U000400 AALP_AAs52006U000300 AALP_AAs52007U000500 AALP_AAs52045U000300 AALP_AAs52075U000100 AALP_AAs52433U000100 AALP_AAs52520U000200
AALP_AAs52616U000100 AALP_AAs52895U000200 AALP_AAs52928U000500 AALP_AAs53541U000100 AALP_AAs53550U000100 AALP_AAs53760U000100 AALP_AAs54424U000300 AALP_AAs54771U000100 AALP_AAs55400U000100 AALP_AAs55428U000400 AALP_AAs55472U000100 AALP_AAs55507U000100 AALP_AAs55560U001200 AALP_AAs55560U001300 AALP_AAs55578U000200 AALP_AAs55843U000100 AALP_AAs55890U000100 AALP_AAs56274U000100 AALP_AAs56774U000300 AALP_AAs56901U000100 AALP_AAs56906U000100 AALP_AAs57344U000100 AALP_AAs57538U000100 AALP_AAs57541U000200 AALP_AAs57609U000300
AALP_AAs58461U000100 AALP_AAs58574U000700 AALP_AAs58584U000100 AALP_AAs58846U000100 AALP_AAs58985U000100 AALP_AAs59033U000100 AALP_AAs59053U000100 AALP_AAs59235U000200 AALP_AAs59243U000100 AALP_AAs59356U000100 AALP_AAs59562U000100 AALP_AAs59863U000100 AALP_AAs60001U000300 AALP_AAs60231U000100 AALP_AAs60231U000200 AALP_AAs60498U000100 AALP_AAs60576U000100 AALP_AAs60678U000100 AALP_AAs61025U000200 AALP_AAs61387U000100 AALP_AAs61703U000100 AALP_AAs61876U000100 AALP_AAs62020U000100 AALP_AAs62041U000300 AALP_AAs62112U000200
AALP_AAs62112U000300 AALP_AAs62195U000100 AALP_AAs62200U000100 AALP_AAs62636U000100 AALP_AAs62920U000300 AALP_AAs62920U000400 AALP_AAs62920U001000 AALP_AAs62920U001200 AALP_AAs62920U001300 AALP_AAs63066U000100 AALP_AAs63068U000100 AALP_AAs63141U000100 AALP_AAs63180U000400 AALP_AAs63180U000500 AALP_AAs63292U000100 AALP_AAs63328U000100 AALP_AAs63430U000100 AALP_AAs63595U000100 AALP_AAs63728U000100 AALP_AAs63807U000100 AALP_AAs63807U000400 AALP_AAs63887U000100 AALP_AAs63887U000200 AALP_AAs64007U000700 AALP_AAs64104U000600
AALP_AAs64964U000100 AALP_AAs65095U000100 AALP_AAs65095U000200 AALP_AAs65278U000100 AALP_AAs65529U000300 AALP_AAs65556U000100 AALP_AAs65730U000100 AALP_AAs66509U000200 AALP_AAs66610U000100 AALP_AAs66747U001100 AALP_AAs66813U000100 AALP_AAs67006U000100 AALP_AAs67142U000200 AALP_AAs67164U000100 AALP_AAs67536U000100 AALP_AAs67539U000100 AALP_AAs67613U000100 AALP_AAs67670U000200 AALP_AAs67745U000100 AALP_AAs67825U000100 AALP_AAs67853U000100 AALP_AAs67875U000200 AALP_AAs67875U000300 AALP_AAs68017U000200 AALP_AAs68101U000100
AALP_AAs68252U000100 AALP_AAs68418U000100 AALP_AAs68488U000200 AALP_AAs68615U000100 AALP_AAs68684U000100 AALP_AAs68695U000300 AALP_AAs68732U000100 AALP_AAs68934U000100 AALP_AAs68934U000200 AALP_AAs68934U000300 AALP_AAs69211U000100 AALP_AAs69275U000100 AALP_AAs69278U000100 AALP_AAs69390U000800 AALP_AAs69811U000200 AALP_AAs69829U000200 AALP_AAs69884U000100 AALP_AAs69984U000100 AALP_AAs70172U000100 AALP_AAs70231U000100 AALP_AAs70419U000100 AALP_AAs70435U000200 AALP_AAs70527U000200 AALP_AAs71109U000200 AALP_AAs71156U000100
AALP_AAs71291U000100 AALP_AAs71350U000100 AALP_AAs71535U000500 AALP_AAs71648U000100 AALP_AAs71925U000100 AALP_AAs72209U000200 AALP_AAs72314U000200 AALP_AAs72564U000100 AALP_AAs72716U000100 AALP_AAs72757U000200 AALP_AAs72781U000100 AALP_AAs72841U000300 AALP_AAs72932U000100 AALP_AAs72936U000100 AALP_AAs72951U000400 AALP_AAs73115U000100 AALP_AAs73216U000300 AALP_AAs73359U000200 AALP_AAs73675U000300 AALP_AAs74008U000300 AALP_AAs74096U000300 AALP_AAs74122U000100 AALP_AAs74350U000100 AALP_AAs74380U000100 AALP_AAs74635U001400
AALP_AAs75041U000100 AALP_AAs75054U000200 MED11 PFK
